UMP biosynthesis via de novo pathway in Herbaspirillum seropedicae SmR1

Class: Pyrimidine metabolism. Proteins placed by automatic annotation (unreviewed entries).

Sub-pathway: (S)-dihydroorotate from bicarbonate
Step 1 of 3: carbamoyl-phosphate synthase (glutamine-hydrolyzing) (EC 6.3.5.5); glutaminase (EC 3.5.1.2). Genes: carA (Hsero_1378, D8IP74)
  hydrogencarbonate + L-glutamine + 2 ATP + H2O = carbamoyl phosphate + L-glutamate + 2 ADP + phosphate + 2 H(+) [RHEA:18633]
  L-glutamine + H2O = L-glutamate + NH4(+) [RHEA:15889]
Step 1 of 3: carbamoyl-phosphate synthase (glutamine-hydrolyzing) (EC 6.3.5.5); carbamoyl-phosphate synthase (ammonia) (EC 6.3.4.16). Genes: carB (Hsero_1379, D8IP75)
  hydrogencarbonate + L-glutamine + 2 ATP + H2O = carbamoyl phosphate + L-glutamate + 2 ADP + phosphate + 2 H(+) [RHEA:18633]
  hydrogencarbonate + NH4(+) + 2 ATP = carbamoyl phosphate + 2 ADP + phosphate + 2 H(+) [RHEA:18029]
Step 2 of 3: aspartate carbamoyltransferase (EC 2.1.3.2). Genes: pyrB (Hsero_0467, D8IXB7)
  carbamoyl phosphate + L-aspartate = N-carbamoyl-L-aspartate + phosphate + H(+) [RHEA:20013]
Step 3 of 3: dihydroorotase (EC 3.5.2.3). Genes: pyrC (Hsero_3853, D8IRY8)
  (S)-dihydroorotate + H2O = N-carbamoyl-L-aspartate + H(+) [RHEA:24296]

Sub-pathway: orotate from (S)-dihydroorotate (quinone route)
Step 1 of 1: dihydroorotate dehydrogenase (quinone) (EC 1.3.5.2). Genes: pyrD (Hsero_3224, D8J1D6)
  (S)-dihydroorotate + a quinone = orotate + a quinol [RHEA:30187]

Sub-pathway: UMP from orotate
Step 1 of 2: orotate phosphoribosyltransferase (EC 2.4.2.10). Genes: pyrE (Hsero_4675, D8IY19)
  orotidine 5'-phosphate + diphosphate = orotate + 5-phospho-alpha-D-ribose 1-diphosphate [RHEA:10380]
Step 2 of 2: orotidine-5'-phosphate decarboxylase (EC 4.1.1.23). Genes: pyrF (Hsero_3365, D8J263)
  orotidine 5'-phosphate + H(+) = UMP + CO2 [RHEA:11596]
